Glycine cleavage in TM7 phylum oral taxon 349 PM007

Genome GCA_018127705.1 (Other_Bacteria); 1 of 5 orthologous groups present.

- Lpd, Dihydrolipoyl dehydrogenase (COG1249; EC 1.8.1.4): J5A52_01140 (QUB37699.1, 459 aa)
  N(6)-[(R)-dihydrolipoyl]-L-lysyl-[protein] + NAD(+) = N(6)-[(R)-lipoyl]-L-lysyl-[protein] + NADH + H(+)
Not found in this genome: GcvP1 (COG0403), GcvP2 (COG1003), GcvT (COG0404), GcvH (COG0509)
